Purine and Pyrimidine Biosynthesis in Haemophilus somnus 2336
Subsystem of EMBL GEMs Haemophilus somnus 2336, a genome-scale metabolic model of Haemophilus somnus 2336. It holds 17 reactions and 16 genes.
The model file names no subsystems; reactions are grouped by the subsystem or pathway that their identifiers have in BiGG, VMH, KEGG or MetaCyc, so a group may be only a fragment of its pathway.

- L-Aspartate + GTP + IMP → N6-(1,2-Dicarboxyethyl)-AMP + GDP + 2 H+ + Phosphate in the cytosol. Adenylosuccinate synthase (EC 6.3.4.4), encoded by purA.
- N6-(1,2-Dicarboxyethyl)-AMP ⇌ AMP + Fumarate in the cytosol. Adenylsuccinate lyase (EC 4.3.2.2), encoded by purB.
- (S)-2-[5-Amino-1-(5-phospho-D-ribosyl)imidazole-4-carboxamido]succinate ⇌ 5-Amino-1-(5-Phospho-D-ribosyl)imidazole-4-carboxamide + Fumarate in the cytosol. Adenylosuccinate lyase (EC 4.3.2.2), encoded by purB.
- 10-Formyltetrahydrofolate + 5-Amino-1-(5-Phospho-D-ribosyl)imidazole-4-carboxamide ⇌ 5-Formamido-1-(5-phospho-D-ribosyl)imidazole-4-carboxamide + 5,6,7,8-Tetrahydrofolate in the cytosol. Phosphoribosylaminoimidazolecarboxamide formyltransferase (EC 2.1.2.3), encoded by purH.
- H2O + IMP ⇌ 5-Formamido-1-(5-phospho-D-ribosyl)imidazole-4-carboxamide in the cytosol. IMP cyclohydrolase (EC 3.5.4.10), encoded by purH.
- 10-Formyltetrahydrofolate + N1-(5-Phospho-D-ribosyl)glycinamide ⇌ N2-Formyl-N1-(5-phospho-D-ribosyl)glycinamide + H+ + 5,6,7,8-Tetrahydrofolate in the cytosol. Phosphoribosylglycinamide formyltransferase (EC 2.1.2.2), encoded by purN.
- ATP + N2-Formyl-N1-(5-phospho-D-ribosyl)glycinamide + L-Glutamine + H2O → ADP + 2-(Formamido)-N1-(5-phospho-D-ribosyl)acetamidine + L-Glutamate + H+ + Phosphate in the cytosol. Phosphoribosylformylglycinamidine synthase (EC 6.3.5.3), encoded by purL.
- ATP + 2-(Formamido)-N1-(5-phospho-D-ribosyl)acetamidine → ADP + 5-amino-1-(5-phospho-D-ribosyl)imidazole + 2 H+ + Phosphate in the cytosol. Phosphoribosylaminoimidazole synthase (EC 6.3.3.1), encoded by purM.
- 5-amino-1-(5-phospho-D-ribosyl)imidazole + ATP + Bicarbonate → 5-phosphoribosyl-5-carboxyaminoimidazole + ADP + H+ + Phosphate in the cytosol. Phosphoribosylaminoimidazole carboxylase (EC 6.3.4.18), encoded by purK.
- 5-amino-1-(5-phospho-D-ribosyl)imidazole-4-carboxylate ⇌ 5-phosphoribosyl-5-carboxyaminoimidazole in the cytosol. Phosphoribosylaminoimidazole carboxylase (mutase rxn) (EC 5.4.99.18), encoded by purE.
- ATP + L-Glutamine + H2O + UTP → ADP + CTP + L-Glutamate + 2 H+ + Phosphate in the cytosol. CTP synthase (glutamine) (EC 6.3.4.2), encoded by pyrG.
- L-Glutamine + H2O + 5-Phospho-alpha-D-ribose 1-diphosphate → L-Glutamate + Diphosphate + 5-Phospho-beta-D-ribosylamine in the cytosol. Glutamine phosphoribosyldiphosphate amidotransferase (EC 2.4.2.14), encoded by purF.
- ATP + Glycine + 5-Phospho-beta-D-ribosylamine ⇌ ADP + N1-(5-Phospho-D-ribosyl)glycinamide + H+ + Phosphate in the cytosol. Phosphoribosylglycinamide synthase (EC 6.3.4.13), encoded by purD.
- ATP + Formate + N1-(5-Phospho-D-ribosyl)glycinamide → ADP + N2-Formyl-N1-(5-phospho-D-ribosyl)glycinamide + H+ + Phosphate in the cytosol. GAR transformylase-T (EC 2.1.2.-), encoded by purT.
- H2O + IMP + NAD+ → H+ + NADH + Xanthosine 5'-phosphate in the cytosol. IMP dehydrogenase (EC 1.1.1.205), encoded by guaB or WP_052292860.1.
- ATP + L-Glutamine + H2O + Xanthosine 5'-phosphate → AMP + L-Glutamate + GMP + 2 H+ + Diphosphate in the cytosol. GMP synthase (EC 6.3.5.2), encoded by guaA.
- 5-amino-1-(5-phospho-D-ribosyl)imidazole-4-carboxylate + L-Aspartate + ATP → (S)-2-[5-Amino-1-(5-phospho-D-ribosyl)imidazole-4-carboxamido]succinate + ADP + H+ + Phosphate in the cytosol. Phosphoribosylaminoimidazolesuccinocarboxamide synthase (EC 6.3.2.6), encoded by HSM_RS01290.